EMBL GEMs Desulfovibrio gracilis DSM 16080: Glutamate metabolism
Organism: Desulfovibrio gracilis DSM 16080
4 reactions and 8 genes.
The model file names no subsystems; reactions are grouped by the subsystem or pathway that their identifiers have in BiGG, VMH, KEGG or MetaCyc, so a group may be only a fragment of its pathway.

1. Glutamine synthetase (GLNS), EC 6.3.1.2
   ATP + L-Glutamate + Ammonium => ADP + L-Glutamine + H+ + Phosphate  (cytosol)
   Genes: WP_078718240.1

2. Glutamate synthase  NADH2 (GLUSx), EC 1.4.1.14
   2-Oxoglutarate + L-Glutamine + H+ + NADH => 2 L-Glutamate + NAD+  (cytosol)
   Genes: WP_078716731.1 and WP_078716732.1 and WP_078716733.1 and WP_078716734.1 and WP_078716823.1

3. Glutamate dehydrogenase  NAD (GLUDxi), EC 1.4.1.4
   L-Glutamate + H2O + NAD+ => 2-Oxoglutarate + H+ + NADH + Ammonium  (cytosol)
   Genes: WP_078716636.1

4. Glutamate synthase (NADPH) (GLUSy), EC 1.4.1.13
   2-Oxoglutarate + L-Glutamine + H+ + NADPH => 2 L-Glutamate + NADP+  (cytosol)
   Genes: WP_078716823.1 and WP_078718409.1

Genes: WP_078718240.1, WP_078716636.1, WP_078716731.1, WP_078716732.1, WP_078716733.1, WP_078716734.1, WP_078716823.1, WP_078718409.1